# Vesicle trafficking > exocytic trafficking

Organism: Setaria italica
Source: MapMan bin assignment (PLAZA 5.0)

Vesicle trafficking > exocytic trafficking > Exocyst complex (42):
- Seita.3G007900
- Seita.6G212800
- Seita.9G262200
- Seita.5G419600
- Seita.3G207400
- Seita.5G162100
- Seita.3G008100
- Seita.5G419400
- Seita.5G432000
- Seita.1G167500
- Seita.8G104600
- Seita.1G320500
- Seita.7G295900
- Seita.5G432100
- Seita.5G432200
- Seita.2G217900
- Seita.2G075800
- Seita.1G011300
- Seita.4G117500
- Seita.6G115500
- Seita.7G292600
- Seita.5G366200
- Seita.3G088400
- Seita.7G070200
- Seita.4G244700
- Seita.5G366100
- Seita.9G048100
- Seita.5G328000
- Seita.9G423500
- Seita.9G368400
- Seita.9G165300
- Seita.8G040000
- Seita.5G431300
- Seita.7G096300
- Seita.4G236900
- Seita.6G222200
- Seita.2G357000
- Seita.4G113200
- Seita.1G088800
- Seita.6G171200
- Seita.9G386900
- Seita.8G045500

Vesicle trafficking > exocytic trafficking > exocytosis regulation (13):
Seita.3G187600, Seita.5G208400, Seita.1G283700, Seita.9G179800, Seita.8G134100, Seita.9G179700, Seita.7G221600, Seita.5G340200, Seita.2G354100, Seita.4G290700, Seita.3G038900, Seita.5G438400, Seita.6G052000

Vesicle trafficking > exocytic trafficking > secretory vesicle trafficking (6):
Seita.7G044700 Seita.5G394000 Seita.7G270100 Seita.5G157500 Seita.3G228100 Seita.5G222700

Identifier: 22.5
Parent bin: Vesicle trafficking
Child terms with annotated genes: Vesicle trafficking > exocytic trafficking > Exocyst complex (42); Vesicle trafficking > exocytic trafficking > exocytosis regulation (13); Vesicle trafficking > exocytic trafficking > secretory vesicle trafficking (6)
